ECM-receptor interaction - Culex pipiens pallens (northern house mosquito)
KEGG pathway cpii04512
Organism: Culex pipiens pallens (northern house mosquito) (Eukaryotes > Animals > Insects > Diptera)
Derived from the reference map by orthology, which does not show that the pathway is active here.
Class: Environmental Information Processing > Signaling molecules and interaction

Interactions and regulation (reference wiring, genes placed by orthology):
  vkg group (vkg, Col4a1, 120415464 [COL2A], 120426463 [COL9A]) activates mys.
  LanB2/wb/LanA activates mys.
  vkg group activates mys.
  LanB2/wb/LanA activates mys.
  LanB2/wb/LanA activates mys.
  120415238 [THBS2S] group (120415238 [THBS2S], 120422464 [THBS2S], 120422475 [THBS2S], 120414374 [THBS2S]) activates mys.
  vkg group activates mys.
  vkg group activates mys.
  LanB2/wb/LanA activates mys.
  LanB2/wb/LanA activates 120414788 [SV2] group (120414788 [SV2], 120414990 [SV2], 120415042 [SV2], 120424560 [SV2], 120424562 [SV2], 120425440 [SV2], 120428726 [SV2]).
  vkg group activates mys.
  vkg group activates mys.
  LanB2/wb/LanA activates mys.
  LanB2/wb/LanA activates Dg.
  LanB2/wb/LanA activates the complex of 120418085 [ITGA7]/120419867 [ITGA7] + mys.

Genes:
  120415464: collagen alpha-1(I) chain-like [K19719]
  vkg (120415454): collagen alpha-1(IV) chain [K06237]
  Col4a1 (120415486): collagen alpha-1(IV) chain [K06237]
  120426463: collagen alpha-1(IX) chain-like [K08131]
  wb (120413529): laminin subunit alpha-1 isoform X1 [K05637]
  LanA (120419527): laminin subunit alpha [K06240]
  LanB2 (120428064): laminin subunit gamma-1 [K05635]
  120415238: LOW QUALITY PROTEIN: cartilage oligomeric matrix protein-like [K04659]
  120422464: cartilage oligomeric matrix protein-like [K04659]
  120422475: uncharacterized protein LOC120422475 [K04659]
  120414374: cartilage oligomeric matrix protein-like isoform X1 [K04659]
  120418085: integrin alpha-PS1-like isoform X1 [K06583]
  120419867: integrin alpha-PS1-like isoform X1 [K06583]
  mys (120427666): integrin beta-PS isoform X1 [K05719]
  120414788: synaptic vesicle glycoprotein 2B-like [K06258]
  120414990: synaptic vesicle glycoprotein 2B-like [K06258]
  120415042: synaptic vesicle glycoprotein 2C-like [K06258]
  120424560: putative transporter SVOPL [K06258]
  120424562: synaptic vesicle glycoprotein 2B-like [K06258]
  120425440: synaptic vesicle glycoprotein 2B-like isoform X1 [K06258]
  120428726: synaptic vesicle glycoprotein 2A-like [K06258]
  Dg (120427035): uncharacterized protein LOC120427035 isoform X1 [K06265]
